Nucleotide excision repair - Capsicum annuum (peppers)
KEGG pathway cann03420
Organism: Capsicum annuum (peppers) (Eukaryotes > Plants > Eudicots > Nightshade family)
Projected from a reference pathway through KEGG orthologs, so not all of it need apply to this organism.
Class: Genetic Information Processing > Replication and repair

Genes:
107856319: DNA polymerase I B, chloroplastic/mitochondrial [K02335; EC 2.7.7.7]
107861671: RING-box protein 1a [K03868; EC 2.3.2.32]
107876064: RING-box protein 1a isoform X1 [K03868; EC 2.3.2.32]
107840900: RING-box protein 1a [K03868; EC 2.3.2.32]
107859086: cullin-4 [K10609]
107858424: cullin-4 [K10609]
107856556: DNA damage-binding protein 1 isoform X1 [K10610]
107867065: DNA damage-binding protein 1-like [K10610]
107842722: protein DAMAGED DNA-BINDING 2 [K10140]
107870498: DNA repair protein RAD4 isoform X1 [K10838]
107860040: ubiquitin receptor RAD23c isoform X1 [K10839]
107870806: ubiquitin receptor RAD23d [K10839]
107858603: ubiquitin receptor RAD23d [K10839]
107862069: ubiquitin receptor RAD23b isoform X1 [K10839]
107850698: WD repeat-containing protein ATCSA-1 [K10570]
107852603: protein CHROMATIN REMODELING 8 isoform X1 [K10841]
107839305: UV-stimulated scaffold protein A homolog [K23720]
107859831: DNA-directed RNA polymerase II subunit RPB1 [K03006; EC 2.7.7.6]
107858033: DNA-directed RNA polymerase II subunit RPB2 [K03010; EC 2.7.7.6]
107842305: DNA-directed RNA polymerase II subunit RPB2-like [K03010; EC 2.7.7.6]
107852755: DNA-directed RNA polymerases II, IV and V subunit 3 [K03011]
107870079: DNA-directed RNA polymerases IV and V subunit 4 [K03012]
107875698: DNA-directed RNA polymerase II subunit 4 [K03012]
107869967: DNA-directed RNA polymerase V subunit 5A [K03013]
107850397: DNA-directed RNA polymerases II and IV subunit 5A isoform X1 [K03013]
107846058: DNA-directed RNA polymerases II and IV subunit 5A [K03013]
107839503: DNA-directed RNA polymerase V subunit 5A [K03013]
107842958: DNA-directed RNA polymerases II and V subunit 6B [K03014]
107873487: DNA-directed RNA polymerase II subunit RPB7 [K03015]
107868305: DNA-directed RNA polymerases II and V subunit 8A [K03016]
124888739: DNA-directed RNA polymerases II, IV and V subunit 8B-like [K03016]
107855560: DNA-directed RNA polymerases II, IV and V subunit 9A [K03017]
107869982: DNA-directed RNA polymerase subunit 10-like protein [K03007]
107875346: DNA-directed RNA polymerases I, II, and III subunit RPABC5 [K03007]
107845622: DNA-directed RNA polymerases II, IV and V subunit 12 [K03009]
107848467: DNA-directed RNA polymerases II, IV and V subunit 11 [K03008]
107864765: cyclin-dependent kinase D-3 [K02202; EC 2.7.11.22, 2.7.11.23]
107867667: uncharacterized protein LOC107867667 [K10842]
107839582: cyclin-H1-1 [K06634]
107864692: general transcription and DNA repair factor IIH helicase subunit XPB1 isoform X1 [K10843; EC 5.6.2.4]
107873713: general transcription and DNA repair factor IIH helicase subunit XPD isoform X1 [K10844; EC 5.6.2.3]
107866623: general transcription and DNA repair factor IIH subunit TFB5 [K10845]
107845581: general transcription and DNA repair factor IIH subunit TFB1-1 [K03141]
107839383: general transcription factor IIH subunit 2 isoform X3 [K03142]
107873064: general transcription factor IIH subunit 2 isoform X1 [K03142]
107875910: general transcription and DNA repair factor IIH subunit TFB4 isoform X1 [K03143]
107859397: general transcription and DNA repair factor IIH subunit TFB2 [K03144]
107858809: DNA repair protein UVH3 [K10846]
107870522: replication protein A 70 kDa DNA-binding subunit A [K07466]
107870731: replication protein A 70 kDa DNA-binding subunit A [K07466]
107862312: replication protein A 70 kDa DNA-binding subunit B [K07466]
107855891: replication protein A 32 kDa subunit A isoform X1 [K10739]
107854585: replication protein A 32 kDa subunit B [K10739]
107845136: replication protein A 14 kDa subunit B [K10740]
107842274: replication protein A 14 kDa subunit B [K10740]
107868563: DNA repair endonuclease UVH1 [K10848; EC 3.1.-.-]
107862305: DNA excision repair protein ERCC-1 [K10849]
107843734: DNA polymerase delta catalytic subunit [K02327; EC 2.7.7.7]
107872166: DNA polymerase delta small subunit isoform X1 [K02328]
107845729: nucleolin 1 isoform X1 [K03504]
107870635: uncharacterized protein LOC107870635 [K03505]
107873211: uncharacterized protein LOC107873211 [K03505]
107847501: DNA polymerase epsilon catalytic subunit A-like isoform X1 [K02324; EC 2.7.7.7]
107862811: DNA polymerase epsilon subunit B [K02325; EC 2.7.7.7]
107847624: DNA polymerase epsilon subunit 3 [K02326; EC 2.7.7.7]
107875498: proliferating cell nuclear antigen [K04802]
107877557: replication factor C subunit 1 isoform X1 [K10754]
107867805: replication factor C subunit 2 isoform X1 [K10755]
107865808: replication factor C subunit 2 [K10755]
107860028: uncharacterized protein LOC107860028 [K10756]
107843802: replication factor C subunit 3 isoform X2 [K10756]
107844065: replication factor C subunit 3 isoform X1 [K10756]
107873010: replication factor C subunit 3 isoform X1 [K10756]
107847775: DNA ligase 1 [K10747; EC 6.5.1.1, 6.5.1.6, 6.5.1.7]
